Organism: Arabidopsis thaliana
Source: MapMan bin assignment (PLAZA 5.0)

Plastidial SUF system (14):
- ABCI7 (non-intrinsic ABC protein 6)
- ABCI8 (ATP binding cassette protein 1)
- AT1G60990 (Glycine cleavage T-protein family)
- AT5G09830 (BolA-like family protein)
- CPISCA (chloroplast-localized ISCA-like protein)
- CPNIFS (chloroplastic NIFS-like cysteine desulfurase)
- CPSUFE (chloroplast sulfur E)
- HCF101 (ATP binding protein)
- NAP7 (non-intrinsic ABC protein 7)
- NFU1 (NFU domain protein 1)
- NFU2 (NIFU-like protein 2)
- NFU3 (NFU domain protein 3)
- QS (quinolinate synthase)
- SUFE2 (sulfur E2)

Mitochondrial ISC system (22):
AT4G32360 MFDX1 NFS1 INDH AT2G16710 AT5G61220 MTHSC70-2 AT5G06410 ABCB23 FH ISU2 mtHsc70-1 MFDX2 ABCB25 NFU4 ABCB24 NFU5 AT4G12130 Erv1 AT2G36260 ISU3 ISU1

Cytosolic CIA system (10):
- AE7 (MIP18 family protein (DUF59))
- AT3G02280 (Flavodoxin family protein)
- AT3G09380 (MIP18 family protein)
- AT3G50845 (MIP18 family protein (DUF59))
- AT4G32990 (Transducin/WD40 repeat-like superfamily protein)
- AT5G18400 (Cytokine-induced anti-apoptosis inhibitor 1, Fe-S biogenesi)
- emb1345 (Transducin/WD40 repeat-like superfamily protein)
- MET18 (ARM repeat superfamily protein)
- NAR1 (ferredoxin hydrogenase)
- NBP35 (nucleotide binding protein 35)

Plastid-to-cytosol transfer (1):
NEET

MapMan bin: Coenzyme metabolism > iron-sulfur cluster assembly machinery
Identifier: 7.11
Parent bin: Coenzyme metabolism
Child terms with annotated genes: Coenzyme metabolism > iron-sulfur cluster assembly machinery > plastidial SUF system (14); Coenzyme metabolism > iron-sulfur cluster assembly machinery > mitochondrial ISC system (22); Coenzyme metabolism > iron-sulfur cluster assembly machinery > cytosolic CIA system (10); Coenzyme metabolism > iron-sulfur cluster assembly machinery > plastid-to-cytosol iron-sulfur cluster transfer (1)
